Vancomycin resistance - Desulfonema limicola
KEGG pathway dli01502
Organism: Desulfonema limicola (Prokaryotes > Bacteria > Thermodesulfobacteriota > Desulfonema)
Derived from the reference map by orthology, which does not show that the pathway is active here.
Class: Human Diseases > Drug resistance: antimicrobial

Vancomycin (VCM) is a glycopeptide antibiotic agent that inhibits the synthesis of peptidolgycan in the production of bacterial cell walls. It is active in most Gram-positive bacteria and acts by binding to the D-Ala-D-Ala C-terminus of pentapeptide, thus blocking the addition of subunits to the peptidoglycan backbone. The resistance to VCM was first described among enterococci in the late 1980s in Europe. Subsequently, vancomycin-resistant enteococci (VRE) have been observed in many countries. The genes encoding resistance are carried on plasmids that can tranfer themselves from cell to cell and on tranponsons that can jump from plamids to the chromosome. Up to now, at least six resistance operon types are characterized, namely VanA, VanB, VanC, VanD, VanE and VanG. The VanA and VanB operons are detected on plasmids or in the chromosome, whereas the rest are found in the chromosome. In addition, Streptomyces, which is non-pathogenic, non-glycopeptide-producing actinomycete, also shows high-level resistance to VCM. In Streptomyces, novel genes (vanK and vanJ) are characterized with no counterparts found in the resistance clusters of pathogenic bacteria. The expression of vancomycin resistance pathway is induced by the VanS-VanR two component system, and D-Ala-D-Lac or D-Ala-D-Ser dipsipeptides are formed in place of D-Ala-D-Ala dipeptide. Thus, VCM cannot bind to pentadepsipeptide[D-Lac] or pentadepsipeptide[D-Ser]. The D-Ala-D-Lac variation shows high levels of resistance to VCM, especially in VanA type, wheras the D-Ala-D-Ser variation shows low levels of resistance. The modified pepidoglycan can interact with cross-linking enzymes (PBPs), thus cell wall is successfully formed.

[Genes]
- ddl1 (dnl_25940): D-alanine--D-alanine ligase [K01921; EC 6.3.2.4]
- ddl2 (dnl_25950): D-alanine--D-alanine ligase [K01921; EC 6.3.2.4]
- ddl3 (dnl_50800): D-alanine--D-alanine ligase [K01921; EC 6.3.2.4]
- alr (dnl_34960): Alanine racemase [K01775; EC 5.1.1.1]
- murF (dnl_44520): UDP-N-acetylmuramoyl-tripeptide--D-alanyl-D-alanine ligase [K01929; EC 6.3.2.10]
- mraY (dnl_44510): Phospho-N-acetylmuramoyl-pentapeptide-transferase [K01000; EC 2.7.8.13]
- murG (dnl_44480): UDP-N-acetylglucosamine--N-acetylmuramyl-(pentapeptide) pyrophosphoryl-undecaprenol N-acetylglucosamine transferase [K02563; EC 2.4.1.227]
